Protein glycosylation in Ascaris suum

Class: Protein modification. Proteins placed by automatic annotation (unreviewed entries).

Member: alpha-1,3-mannosyl-glycoprotein 2-beta-N-acetylglucosaminyltransferase (EC 2.4.1.101). Genes: F1KYW1, F1L1H6, F1L2Z6, F1LAB6
  N(4)-(alpha-D-Man-(1->3)-[alpha-D-Man-(1->3)-[alpha-D-Man-(1->6)]-alpha-D-Man-(1->6)]-beta-D-Man-(1->4)-beta-D-GlcNAc-(1->4)-beta-D-GlcNAc)-L-asparaginyl-[protein] (N-glucan mannose isomer 5A1,2) + UDP-N-acetyl-alpha-D-glucosamine = N(4)-{beta-D-GlcNAc-(1->2)-alpha-D-Man-(1->3)-[alpha-D-Man-(1->3)-[alpha-D-Man-(1->6)]-alpha-D-Man-(1->6)]-beta-D-Man-(1->4)-beta-D-GlcNAc-(1->4)-beta-D-GlcNAc}-L-asparaginyl-[protein] + UDP + H(+) [RHEA:11456]
Member: alpha-1,6-mannosyl-glycoprotein 2-beta-N-acetylglucosaminyltransferase (EC 2.4.1.143). Genes: F1KTG8
  an N(4)-{beta-D-GlcNAc-(1->2)-alpha-D-Man-(1->3)-[alpha-D-Man-(1->6)]-beta-D-Man-(1->4)-beta-D-GlcNAc-(1->4)-beta-D-GlcNAc}-L-asparaginyl-[protein] + UDP-N-acetyl-alpha-D-glucosamine = N(4)-{beta-D-GlcNAc-(1->2)-alpha-D-Man-(1->3)-[beta-D-GlcNAc-(1->2)-alpha-D-Man-(1->6)]-beta-D-Man-(1->4)-beta-D-GlcNAc-(1->4)-beta-D-GlcNAc}-L-asparaginyl-[protein] + UDP + H(+) [RHEA:12941]
Member: UDP-N-acetylglucosamine--dolichyl-phosphate N-acetylglucosaminephosphotransferase (EC 2.7.8.15). Genes: F1L790
  a di-trans,poly-cis-dolichyl phosphate + UDP-N-acetyl-alpha-D-glucosamine = an N-acetyl-alpha-D-glucosaminyl-diphospho-di-trans,poly-cis-dolichol + UMP [RHEA:13289]
Member: alpha-1,6-mannosyl-glycoprotein 6-beta-N-acetylglucosaminyltransferase (EC 2.4.1.155). Genes: F1KW79
  N(4)-{beta-D-GlcNAc-(1->2)-[beta-D-GlcNAc-(1->4)]-alpha-D-Man-(1->3)-[beta-D-GlcNAc-(1->2)-alpha-D-Man-(1->6)]-beta-D-Man-(1->4)-beta-D-GlcNAc-(1->4)-beta-D-GlcNAc}-L-asparaginyl-[protein] + UDP-N-acetyl-alpha-D-glucosamine = N(4)-{beta-D-GlcNAc-(1->2)-[beta-D-GlcNAc-(1->4)]-alpha-D-Man-(1->3)-[beta-D-GlcNAc-(1->2)-[beta-D-GlcNAc-(1->6)]-alpha-D-Man-(1->6)]-beta-D-Man-(1->4)-beta-D-GlcNAc-(1->4)-beta-D-GlcNAc}-L-asparaginyl-[protein] + UDP + H(+) [RHEA:16921]
Member: dolichyl-phosphate-mannose--protein mannosyltransferase (EC 2.4.1.109). Genes: F1KWT4, F1KX31
  a di-trans,poly-cis-dolichyl beta-D-mannosyl phosphate + L-seryl-[protein] = 3-O-(alpha-D-mannosyl)-L-seryl-[protein] + a di-trans,poly-cis-dolichyl phosphate + H(+) [RHEA:17377]
  a di-trans,poly-cis-dolichyl beta-D-mannosyl phosphate + L-threonyl-[protein] = 3-O-(alpha-D-mannosyl)-L-threonyl-[protein] + a di-trans,poly-cis-dolichyl phosphate + H(+) [RHEA:53396]
Member: dolichyl-phosphate beta-D-mannosyltransferase (EC 2.4.1.83). Genes: F1LD51
  a di-trans,poly-cis-dolichyl phosphate + GDP-alpha-D-mannose = a di-trans,poly-cis-dolichyl beta-D-mannosyl phosphate + GDP [RHEA:21184]
Member: dolichyl-diphosphooligosaccharide--protein glycotransferase (EC 2.4.99.18). Genes: F1KS44, F1KWN4
  a di-trans,poly-cis-dolichyl diphosphooligosaccharide + L-asparaginyl-[protein] = N(4)-(oligosaccharide-(1->4)-N-acetyl-beta-D-glucosaminyl-(1->4)-N-acetyl-beta-D-glucosaminyl)-L-asparaginyl-[protein] + a di-trans,poly-cis-dolichyl diphosphate + H(+) [RHEA:22980]
Member: galactosylgalactosylxylosylprotein 3-beta-glucuronosyltransferase (EC 2.4.1.135). Genes: F1L0X4, F1L208, F1L4W0, F1L735, F1L809, F1LB79
  3-O-(beta-D-galactosyl-(1->3)-beta-D-galactosyl-(1->4)-beta-D-xylosyl)-L-seryl-[protein] + UDP-alpha-D-glucuronate = 3-O-(beta-D-GlcA-(1->3)-beta-D-Gal-(1->3)-beta-D-Gal-(1->4)-beta-D-Xyl)-L-seryl-[protein] + UDP + H(+) [RHEA:24168]
Member: GDP-Man:Man1GlcNAc2-PP-dolichol alpha-1,3-mannosyltransferase (EC 2.4.1.132); GDP-Man:Man2GlcNAc2-PP-dolichol alpha-1,6-mannosyltransferase (EC 2.4.1.257). Genes: F1L711
  a beta-D-Man-(1->4)-beta-D-GlcNAc-(1->4)-alpha-D-GlcNAc-diphospho-di-trans,poly-cis-dolichol + GDP-alpha-D-mannose = an alpha-D-Man-(1->3)-beta-D-Man-(1->4)-beta-D-GlcNAc-(1->4)-alpha-D-GlcNAc-diphospho-di-trans,poly-cis-dolichol + GDP + H(+) [RHEA:29515]
  an alpha-D-Man-(1->3)-beta-D-Man-(1->4)-beta-D-GlcNAc-(1->4)-alpha-D-GlcNAc-diphospho-di-trans,poly-cis-dolichol + GDP-alpha-D-mannose = an alpha-D-Man-(1->3)-[alpha-D-Man-(1->6)]-beta-D-Man-(1->4)-beta-D-GlcNAc-(1->4)-alpha-D-GlcNAc-diphospho-di-trans,poly-cis-dolichol + GDP + H(+) [RHEA:29519]
Member: GDP-Man:Man2GlcNAc2-PP-dolichol alpha-1,6-mannosyltransferase (EC 2.4.1.257); GDP-Man:Man1GlcNAc2-PP-dolichol alpha-1,3-mannosyltransferase (EC 2.4.1.132). Genes: F1L6D5
  an alpha-D-Man-(1->3)-beta-D-Man-(1->4)-beta-D-GlcNAc-(1->4)-alpha-D-GlcNAc-diphospho-di-trans,poly-cis-dolichol + GDP-alpha-D-mannose = an alpha-D-Man-(1->3)-[alpha-D-Man-(1->6)]-beta-D-Man-(1->4)-beta-D-GlcNAc-(1->4)-alpha-D-GlcNAc-diphospho-di-trans,poly-cis-dolichol + GDP + H(+) [RHEA:29519]
  a beta-D-Man-(1->4)-beta-D-GlcNAc-(1->4)-alpha-D-GlcNAc-diphospho-di-trans,poly-cis-dolichol + GDP-alpha-D-mannose = an alpha-D-Man-(1->3)-beta-D-Man-(1->4)-beta-D-GlcNAc-(1->4)-alpha-D-GlcNAc-diphospho-di-trans,poly-cis-dolichol + GDP + H(+) [RHEA:29515]
Member: GDP-Man:Man3GlcNAc2-PP-dolichol alpha-1,2-mannosyltransferase (EC 2.4.1.131). Genes: F1L3K1, F1L5R5
  an alpha-D-Man-(1->3)-[alpha-D-Man-(1->6)]-beta-D-Man-(1->4)-beta-D-GlcNAc-(1->4)-alpha-D-GlcNAc-diphospho-di-trans,poly-cis-dolichol + 2 GDP-alpha-D-mannose = an alpha-D-Man-(1->2)-alpha-D-Man-(1->2)-alpha-D-Man-(1->3)-[alpha-D-Man-(1->6)]-beta-D-Man-(1->4)-beta-D-GlcNAc-(1->4)-alpha-D-GlcNAc-diphospho-di-trans,poly-cis-dolichol + 2 GDP + 2 H(+) [RHEA:29523]
Member: dolichyl-P-Man:Man7GlcNAc2-PP-dolichol alpha-1,6-mannosyltransferase (EC 2.4.1.260). Genes: F1L0F9
  an alpha-D-Man-(1->2)-alpha-D-Man-(1->2)-alpha-D-Man-(1->3)-[alpha-D-Man-(1->2)-alpha-D-Man-(1->3)-alpha-D-Man-(1->6)]-beta-D-Man-(1->4)-beta-D-GlcNAc-(1->4)-alpha-D-GlcNAc-diphospho-di-trans,poly-cis-dolichol + a di-trans,poly-cis-dolichyl beta-D-mannosyl phosphate = an alpha-D-Man-(1->2)-alpha-D-Man-(1->2)-alpha-D-Man-(1->3)-[alpha-D-Man-(1->2)-alpha-D-Man-(1->3)-[alpha-D-Man-(1->6)]-alpha-D-Man-(1->6)]-beta-D-Man-(1->4)-beta-D-GlcNAc-(1->4)-alpha-D-GlcNAc-diphospho-di-trans,poly-cis-dolichol + a di-trans,poly-cis-dolichyl phosphate + H(+) [RHEA:29535]
Member: polypeptide N-acetylgalactosaminyltransferase (EC 2.4.1.41). Genes: F1KY00, F1KZ71
  L-threonyl-[protein] + UDP-N-acetyl-alpha-D-galactosamine = a 3-O-[N-acetyl-alpha-D-galactosaminyl]-L-threonyl-[protein] + UDP + H(+) [RHEA:52424]
  L-seryl-[protein] + UDP-N-acetyl-alpha-D-galactosamine = a 3-O-[N-acetyl-alpha-D-galactosaminyl]-L-seryl-[protein] + UDP + H(+) [RHEA:23956]
Member: ditrans,polycis-polyprenyl diphosphate synthase [(2E,6E)-farnesyl diphosphate specific] (EC 2.5.1.87). Genes: F1LCU8
  n isopentenyl diphosphate + (2E,6E)-farnesyl diphosphate = a di-trans,poly-cis-polyprenyl diphosphate + n diphosphate [RHEA:53008]
Member: dolichyl-phosphate-mannose--protein mannosyltransferase (EC 2.4.1.109). Genes: F1KV56
  a di-trans,poly-cis-dolichyl beta-D-mannosyl phosphate + L-threonyl-[protein] = 3-O-(alpha-D-mannosyl)-L-threonyl-[protein] + a di-trans,poly-cis-dolichyl phosphate + H(+) [RHEA:53396]
  a di-trans,poly-cis-dolichyl beta-D-mannosyl phosphate + L-seryl-[protein] = 3-O-(alpha-D-mannosyl)-L-seryl-[protein] + a di-trans,poly-cis-dolichyl phosphate + H(+) [RHEA:17377]
Member. Genes: F1KR85
  N(4)-(alpha-D-Man-(1->2)-alpha-D-Man-(1->2)-alpha-D-Man-(1->3)-[alpha-D-Man-(1->2)-alpha-D-Man-(1->3)-[alpha-D-Man-(1->2)-alpha-D-Man-(1->6)]-alpha-D-Man-(1->6)]-beta-D-Man-(1->4)-beta-D-GlcNAc-(1->4)-beta-D-GlcNAc)-L-asparaginyl-[protein] (N-glucan mannose isomer 9A1,2,3B1,2,3) + UDP-alpha-D-glucose = N(4)-(alpha-D-Glc-(1->3)-alpha-D-Man-(1->2)-alpha-D-Man-(1->2)-alpha-D-Man-(1->3)-[alpha-D-Man-(1->2)-alpha-D-Man-(1->3)-[alpha-D-Man-(1->2)-alpha-D-Man-(1->6)]-alpha-D-Man-(1->6)]-beta-D-Man-(1->4)-beta-D-GlcNAc-(1->4)-beta-D-GlcNAc)-L-asparaginyl-[protein] + UDP + H(+) [RHEA:61304]
Member: peptide-O-fucosyltransferase (EC 2.4.1.221). Genes: F1L7Y1
  L-threonyl-[protein] + GDP-beta-L-fucose = 3-O-(alpha-L-fucosyl)-L-threonyl-[protein] + GDP + H(+) [RHEA:70491]
  L-seryl-[protein] + GDP-beta-L-fucose = 3-O-(alpha-L-fucosyl)-L-seryl-[protein] + GDP + H(+) [RHEA:63644]
Other members. Genes: F1KT35, F1KTM7, F1KUC7, F1KWZ7, F1KX96, F1KXD4, F1KYR5, F1KZB4, F1KZJ2, F1L090, F1L1C8, F1L248, F1L2C3, F1L2C6, F1L2V2, F1L3A3, F1L3G4, F1L3G8, F1L428, F1L5M4, F1L6T1, F1L6U1, F1LD95, F1LF58, F1LH41, F1LID7
